# Cysteine and methionine metabolism - Sanguibacter biliveldensis
KEGG pathway sbil00270
Organism: Sanguibacter biliveldensis (Prokaryotes > Bacteria > Actinomycetota > Sanguibacter)
Derived from the reference map by orthology, which does not show that the pathway is active here.
Only part of this genome's gene assignments is listed here.
Class: Metabolism > Amino acid metabolism

Cysteine biosynthesis, serine => cysteine (module M00021, complete in this genome)
(1) L-Serine <=> O-Acetyl-L-serine. L-Serine + Acetyl-CoA <=> O-Acetyl-L-serine + CoA (R00586, EC 2.3.1.30). Catalysed by serine O-acetyltransferase: cysE (SANBI_002404).
(2) O-Acetyl-L-serine + Hydrogen sulfide => L-Cysteine. O-Acetyl-L-serine + Hydrogen sulfide <=> L-Cysteine + Acetate (R00897, EC 2.5.1.47). Catalysed by cysteine synthase: cysK (SANBI_002403).

Methionine biosynthesis, aspartate => homoserine => methionine (module M00017, partly present)
(1) L-Aspartate => 4-Phospho-L-aspartate. ATP + L-Aspartate <=> ADP + 4-Phospho-L-aspartate (R00480, EC 2.7.2.4). Catalysed by aspartate kinase: SANBI_000450.
(2) 4-Phospho-L-aspartate => L-Aspartate 4-semialdehyde. L-Aspartate 4-semialdehyde + Orthophosphate + NADP+ <=> 4-Phospho-L-aspartate + NADPH + H+ (R02291, EC 1.2.1.11). Catalysed by aspartate-semialdehyde dehydrogenase: SANBI_000451.
(3) L-Aspartate 4-semialdehyde <=> L-Homoserine. L-Homoserine + NAD+ <=> L-Aspartate 4-semialdehyde + NADH + H+ (R01773, EC 1.1.1.3). Catalysed by homoserine dehydrogenase: SANBI_000973. Alternatively: L-Homoserine + NADP+ <=> L-Aspartate 4-semialdehyde + NADPH + H+ (R01775, EC 1.1.1.3). Catalysed by homoserine dehydrogenase: SANBI_000973.
(4) L-Homoserine <=> O-Succinyl-L-homoserine. Succinyl-CoA + L-Homoserine <=> CoA + O-Succinyl-L-homoserine (R01777, EC 2.3.1.46). Catalysed by homoserine O-acetyltransferase/O-succinyltransferase: SANBI_003164.
(5) O-Succinyl-L-homoserine => L-Cystathionine. O-Succinyl-L-homoserine + L-Cysteine <=> L-Cystathionine + Succinate (R03260, EC 2.5.1.48). Catalysed by cystathionine gamma-synthase: SANBI_001103.
(6) From the product of step 3: L-Homoserine => O-Phospho-L-homoserine. ATP + L-Homoserine <=> ADP + O-Phospho-L-homoserine (R01771, EC 2.7.1.39). Catalysed by homoserine kinase: thrB (SANBI_000975).
(7) O-Phospho-L-homoserine => L-Cystathionine. Reaction R13363.
(8) L-Cystathionine => L-Homocysteine. Reaction R01286.
(9) L-Homocysteine => L-Methionine. 5-Methyltetrahydrofolate + L-Homocysteine <=> Tetrahydrofolate + L-Methionine (R00946, EC 2.1.1.13). Catalysed by 5-methyltetrahydrofolate--homocysteine methyltransferase: metH (SANBI_001526). Alternatively: 5-Methyltetrahydropteroyltri-L-glutamate + L-Homocysteine <=> Tetrahydropteroyltri-L-glutamate + L-Methionine (R04405, EC 2.1.1.14). Catalysed by 5-methyltetrahydropteroyltriglutamate--homocysteine methyltransferase: metE (SANBI_000054), SANBI_003654.

Methionine degradation (module M00035, partly present)
(1) L-Methionine => S-Adenosyl-L-methionine. Orthophosphate + Diphosphate + S-Adenosyl-L-methionine <=> ATP + L-Methionine + H2O (R00177, EC 2.5.1.6). Catalysed by S-adenosylmethionine synthetase: metK (SANBI_001753).
(2) S-Adenosyl-L-methionine => S-Adenosyl-L-homocysteine. S-Adenosyl-L-methionine + DNA cytosine <=> S-Adenosyl-L-homocysteine + 5-Methylcytosine in DNA (R04858, EC 2.1.1.37). Catalysed by DNA (cytosine-5)-methyltransferase 1: SANBI_000279.
(3) S-Adenosyl-L-homocysteine => L-Homocysteine. S-Adenosyl-L-homocysteine + H2O <=> Adenosine + L-Homocysteine (R00192, EC 3.13.2.1). Catalysed by adenosylhomocysteinase: ahcY (SANBI_000907), SANBI_003385.
(4) L-Serine + L-Homocysteine => L-Cystathionine. Reaction R01290.

Further reactions
5'-Methylthioadenosine => S-Methyl-5-thio-D-ribose 1-phosphate. 5'-Methylthioadenosine + Orthophosphate <=> Adenine + S-Methyl-5-thio-D-ribose 1-phosphate (R01402, EC 2.4.2.28). Catalysed by purine-nucleoside/S-methyl-5'-thioadenosine phosphorylase / adenosine deaminase: pgeF (SANBI_002231).
Methanethiol => L-Methionine. O-Acetyl-L-homoserine + Methanethiol <=> L-Methionine + Acetate (R00651, EC 2.5.1.49). Catalysed by O-acetylhomoserine (thiol)-lyase: SANBI_003163.
L-Homoserine => O-Acetyl-L-homoserine. Acetyl-CoA + L-Homoserine <=> CoA + O-Acetyl-L-homoserine (R01776, EC 2.3.1.31). Catalysed by homoserine O-acetyltransferase/O-succinyltransferase: SANBI_003164.
O-Acetyl-L-homoserine => L-Homocysteine. O-Acetyl-L-homoserine + Hydrogen sulfide <=> L-Homocysteine + Acetate (R01287, EC 2.5.1.49). Catalysed by O-acetylhomoserine (thiol)-lyase: SANBI_003163.
O-Acetyl-L-homoserine => L-Homocysteine. O-Acetyl-L-homoserine + Thiosulfate + Thioredoxin + H+ <=> L-Homocysteine + Sulfite + Thioredoxin disulfide + Acetate (R02026). Catalysed by cystathionine gamma-synthase: SANBI_001103; O-acetylhomoserine (thiol)-lyase: SANBI_003163.
O-Acetyl-L-homoserine => L-Cystathionine. O-Acetyl-L-homoserine + L-Cysteine <=> L-Cystathionine + Acetate (R03217, EC 2.5.1.48). Catalysed by cystathionine gamma-synthase: SANBI_001103.
O-Succinyl-L-homoserine => 2-Oxobutanoate. O-Succinyl-L-homoserine + H2O <=> 2-Oxobutanoate + Succinate + Ammonia (R00999, EC 2.5.1.48). Catalysed by cystathionine gamma-synthase: SANBI_001103.
2-Oxobutanoate <=> (S)-2-Aminobutanoate. (S)-2-Aminobutanoate + 2-Oxoglutarate <=> 2-Oxobutanoate + L-Glutamate (R10991, EC 2.6.1.42). Catalysed by branched-chain amino acid aminotransferase: SANBI_001067, SANBI_001609.
O-Succinyl-L-homoserine => L-Homocysteine. O-Succinyl-L-homoserine + Hydrogen sulfide <=> L-Homocysteine + Succinate (R01288, EC 2.5.1.48, 2.5.1.-). Catalysed by cystathionine gamma-synthase: SANBI_001103; O-succinylhomoserine sulfhydrylase: SANBI_003413.
L-Cysteine <=> Pyruvate. L-Cysteine + H2O <=> Hydrogen sulfide + Pyruvate + Ammonia (R00782, EC 4.4.1.28). Catalysed by L-cysteine desulfidase: SANBI_000598.
Mercaptopyruvate => 3-Mercaptolactate. 3-Mercaptolactate + NAD+ <=> Mercaptopyruvate + NADH + H+ (R03104, EC 1.1.1.27). Catalysed by L-lactate dehydrogenase: SANBI_002260.
Mercaptopyruvate => Pyruvate. Mercaptopyruvate + Thioredoxin <=> Hydrogen sulfide + Pyruvate + Thioredoxin disulfide (R03105, EC 2.8.1.2). Catalysed by thiosulfate/3-mercaptopyruvate sulfurtransferase: SANBI_002850.
L-Serine => Dehydroalanine. L-Serine <=> Dehydroalanine + H2O (R00590, EC 4.3.1.17). Catalysed by L-serine dehydratase: SANBI_003253.
O-Phospho-L-serine <=> 3-Phosphonooxypyruvate. O-Phospho-L-serine + 2-Oxoglutarate <=> 3-Phosphonooxypyruvate + L-Glutamate (R04173, EC 2.6.1.52). Catalysed by phosphoserine aminotransferase: serC (SANBI_003014).
3-Phosphonooxypyruvate <=> 3-Phospho-D-glycerate. 3-Phospho-D-glycerate + NAD+ <=> 3-Phosphonooxypyruvate + NADH + H+ (R01513, EC 1.1.1.95). Catalysed by D-3-phosphoglycerate dehydrogenase / 2-oxoglutarate reductase: serA (SANBI_002254).
O-Phospho-L-serine => L-Cysteine. O-Phospho-L-serine + Hydrogen sulfide <=> L-Cysteine + Orthophosphate (R07274, EC 2.5.1.47). Catalysed by cysteine synthase: cysK.
(2R)-3-Sulfolactate <=> 3-Sulfopyruvate. (2R)-3-Sulfolactate + NAD+ <=> 3-Sulfopyruvate + NADH + H+ (R07136, EC 1.1.1.37). Catalysed by malate dehydrogenase: SANBI_002778.

Modules complete in this genome
Cysteine biosynthesis, serine => cysteine (M00021)
